GMP biosynthesis in Legionella massiliensis

Class: Purine metabolism. Proteins placed by automatic annotation (unreviewed entries).

Sub-pathway: GMP from XMP (L-Gln route)
Step 1 of 1: GMP synthase (glutamine-hydrolyzing) (EC 6.3.5.2). Genes: guaA (BN59_03390, A0A078L4S1)
  XMP + L-glutamine + ATP + H2O = GMP + L-glutamate + AMP + diphosphate + 2 H(+) [RHEA:11680]
